Organism: Oryza sativa ssp. japonica
Source: MapMan bin assignment (PLAZA 5.0)

Genes assigned to this bin (1):
- LOC4342620 (bifunctional phosphatase IMPL2, chloroplastic)

MapMan bin: Amino acid metabolism > biosynthesis > glutamate family > histidine > histidinol-phosphate phosphatase
Identifier: 4.1.1.2.8
Parent bin: Amino acid metabolism > biosynthesis > glutamate family > histidine
